Circadian rhythm - fly - Anarhichas minor (spotted wolffish)
KEGG pathway amir04711
Organism: Anarhichas minor (spotted wolffish) (Eukaryotes > Animals > Fishes > other Teleostei)
Derived from the reference map by orthology, which does not show that the pathway is active here.
Only part of this genome's gene assignments is listed here.
Class: Organismal Systems > Environmental adaptation

Genes
* bmal1a (142931940): aryl hydrocarbon receptor nuclear translocator-like protein 1 [K02296]
* gsk3ba (142966767): glycogen synthase kinase 3 beta [K03083; EC 2.7.11.26]
* 142951839: ataxin-2 [K23625]
* atxn2 (142957233): ataxin-2 [K23625]
* lsm12b (142952067): protein LSM12 [K23643]
